Carbohydrates and related molecules in Leucobacter celer subsp astrifaciens CBX151
Subsystem of EMBL GEMs Leucobacter celer subsp astrifaciens CBX151, a genome-scale metabolic model of Leucobacter celer subsp astrifaciens CBX151. It holds 11 reactions and 6 genes.
The model file names no subsystems; reactions are grouped by the subsystem or pathway that their identifiers have in BiGG, VMH, KEGG or MetaCyc, so a group may be only a fragment of its pathway.

reaction | equation | compartment | EC | gene rule | PMID
Aldehyde dehydrogenase  propanal  NAD | H2O + Nicotinamide adenine dinucleotide + Propanal -> 2 H+ + Nicotinamide adenine dinucleotide - reduced + Propionate (n-C3:0) | cytosol | - | WP_053384555.1 | -
Aldehyde dehydrogenase  aminoacetaldehyde  NAD | H2O + Nicotinamide adenine dinucleotide + Aminoacetaldehyde -> Glycine + H+ + Nicotinamide adenine dinucleotide - reduced | cytosol | - | WP_053384555.1 | -
Aldehyde dehydrogenase  hexanal  NAD | H2O + Nicotinamide adenine dinucleotide + Hexanal -> 2 H+ + Hexanoate (n-C6:0) + Nicotinamide adenine dinucleotide - reduced | cytosol | 1.2.1.3, 1.2.1.36, 1.2.1.48 | WP_053384555.1 | -
Arabinose reductase | L-Arabinose + H+ + Nicotinamide adenine dinucleotide phosphate - reduced <-> Nicotinamide adenine dinucleotide phosphate + L Arabinitol | cytosol | 1.1.1.2, 1.1.1.21 | WP_053382694.1 | -
FORAMD | H2O + Formamide -> Formate + Ammonium | cytosol | 3.5.1.49 | WP_075201046.1 or WP_083451755.1 | -
Glyoxalate carboligase | 2 Glyoxylate + H+ -> CO2 + 2 Hydroxy 3 oxopropanoate | cytosol | 4.1.1.47 | - | -
2 hydroxy 3 oxopropionate reductase  NAD | (R)-Glycerate + Nicotinamide adenine dinucleotide <-> H+ + Nicotinamide adenine dinucleotide - reduced + 2 Hydroxy 3 oxopropanoate | cytosol | 1.1.1, 1.1.1.60 | WP_053383129.1 | -
Inositol catabolic reactions  lumped | ATP + 2-Inosose -> ADP + Dihydroxyacetone phosphate + 2 H+ + Malonate semialdehyde | cytosol | - | - | -
Methyl cis aconitase | 2-Methylcitrate <-> Methylisocitrate | cytosol | - | WP_053382352.1 | -
B phosphoglucomutase | Beta D glucose 6 phosphate <-> Beta D Glucose 1 phosphate | cytosol | 5.4.2.6 | - | -
Succinate dehydrogenase | Flavin adenine dinucleotide reduced [cytosol] + 2 H+ [extracellular space] + Menaquinone 7 [cytosol] -> Flavin adenine dinucleotide oxidized [cytosol] + 2 H+ [cytosol] + Menaquinol 7 [cytosol] | several | - | - | -

Genes: WP_053384555.1, WP_053382694.1, WP_075201046.1, WP_083451755.1, WP_053383129.1, WP_053382352.1